Organism: Actinomadura physcomitrii. Proteins placed by automatic annotation (unreviewed entries).

Member: glycerol-3-phosphate dehydrogenase [NAD(P)(+)] (EC 1.1.1.94); glycerol-3-phosphate dehydrogenase (NAD(+)) (EC 1.1.1.8). Genes: gpsA (F8568_003205, A0A6I4M548)
  sn-glycerol 3-phosphate + NAD(+) = dihydroxyacetone phosphate + NADH + H(+) [RHEA:11092]
  sn-glycerol 3-phosphate + NADP(+) = dihydroxyacetone phosphate + NADPH + H(+) [RHEA:11096]

Pathway: glycerophospholipid metabolism (membrane lipid metabolism) in Actinomadura physcomitrii.
